Organism: Eucalyptus grandis
Source: MapMan bin assignment (MapMan 3, Phytozome 201)

Genes assigned to this bin (8):
- LOC104415094 (putative HVA22-like protein g)
- LOC104426067 (putative HVA22-like protein g)
- LOC104437781 (carotenoid cleavage dioxygenase 8 homolog B, chloroplastic)
- LOC104439926 (carotenoid cleavage dioxygenase 8 homolog B, chloroplastic)
- LOC104444444 (carotenoid cleavage dioxygenase 7, chloroplastic)
- LOC104448143 (HVA22-like protein i)
- XM_030638292.1
- XM_030647685.1

Further genes annotated to more specific terms (19):
- EUGRSUZ_C00545
- LOC104437776 (carotenoid 9,10(9',10')-cleavage dioxygenase 1)
- EUGRSUZ_C00288
- mevalonolactone
- LOC104437774 (carotenoid 9,10(9',10')-cleavage dioxygenase)
- LOC104418569 (zeaxanthin epoxidase, chloroplastic)
- EUGRSUZ_C00308
- EUGRSUZ_C02920
- LOC104439922 (carotenoid 9,10(9',10')-cleavage dioxygenase 1)
- EUGRSUZ_C00578
- LOC104442316 (probable carotenoid cleavage dioxygenase 4, chloroplastic)
- LOC104454652 (carotenoid 9,10(9',10')-cleavage dioxygenase 1)
- aba
- EUGRSUZ_D00291
- LOC104454639 (carotenoid 9,10(9',10')-cleavage dioxygenase 1)
- EUGRSUZ_E01144
- LOC104450035 (9-cis-epoxycarotenoid dioxygenase NCED1, chloroplastic)
- LOC104418568 (zeaxanthin epoxidase, chloroplastic)
- LOC104417139 (9-cis-epoxycarotenoid dioxygenase NCED6, chloroplastic)

MapMan bin: hormone metabolism > abscisic acid > synthesis-degradation
Identifier: 17.1.1
Parent bin: hormone metabolism > abscisic acid
Child terms with annotated genes: hormone metabolism > abscisic acid > synthesis-degradation > synthesis (17); hormone metabolism > abscisic acid > synthesis-degradation (1); hormone metabolism > abscisic acid > synthesis-degradation (1)
